Organism: Clostridium colicanis DSM 13634. Proteins placed by automatic annotation (unreviewed entries).

Sub-pathway: ppGpp from GTP
Step 1 of 2: GTP diphosphokinase (EC 2.7.6.5). Genes: relA (CLCOL_00420, A0A151AR33)
  GTP + ATP = guanosine 3'-diphosphate 5'-triphosphate + AMP [RHEA:22088]

Not placed at a step:
Other members. Genes: yjbM (CLCOL_12400, A0A151ANA3)

Pathway: ppGpp biosynthesis (purine metabolism) in Clostridium colicanis DSM 13634.
